# Riboflavin metabolism - Pseudorhizobium flavum
KEGG pathway rfv00740
Organism: Pseudorhizobium flavum (Prokaryotes > Bacteria > Alphaproteobacteria > Pseudorhizobium)
Genes are placed on KEGG's reference pathway by orthology. The organism may not use every step.
Only part of this genome's gene assignments is listed here.
Class: Metabolism > Metabolism of cofactors and vitamins

[Riboflavin biosynthesis, plants and bacteria, GTP => riboflavin/FMN/FAD (module M00125, partly present)]
1. GTP => 2,5-Diamino-6-(5-phospho-D-ribosylamino)pyrimidin-4(3H)-one. GTP + 4 H2O <=> Formate + 2,5-Diamino-6-(5-phospho-D-ribosylamino)pyrimidin-4(3H)-one + 2 Orthophosphate (R00425, EC 3.5.4.25). Catalysed by GTP cyclohydrolase II: RFYW14_01510; 3,4-dihydroxy 2-butanone 4-phosphate synthase / GTP cyclohydrolase II: RFYW14_00796.
2. 2,5-Diamino-6-(5-phospho-D-ribosylamino)pyrimidin-4(3H)-one => 5-Amino-6-(5'-phosphoribosylamino)uracil. 2,5-Diamino-6-(5-phospho-D-ribosylamino)pyrimidin-4(3H)-one + H2O <=> 5-Amino-6-(5'-phosphoribosylamino)uracil + Ammonia (R03459, EC 3.5.4.26). Catalysed by diaminohydroxyphosphoribosylaminopyrimidine deaminase / 5-amino-6-(5-phosphoribosylamino)uracil reductase: RFYW14_01360, RFYW14_01505.
3. 5-Amino-6-(5'-phosphoribosylamino)uracil => 5-Amino-6-(5'-phospho-D-ribitylamino)uracil. 5-Amino-6-(5'-phospho-D-ribitylamino)uracil + NADP+ <=> 5-Amino-6-(5'-phosphoribosylamino)uracil + NADPH + H+ (R03458, EC 1.1.1.193). Catalysed by diaminohydroxyphosphoribosylaminopyrimidine deaminase / 5-amino-6-(5-phosphoribosylamino)uracil reductase: RFYW14_01360, RFYW14_01505.
4. 5-Amino-6-(5'-phospho-D-ribitylamino)uracil => 5-Amino-6-(1-D-ribitylamino)uracil. Reaction R07280.
5. New starting compound: D-Ribulose 5-phosphate => L-3,4-Dihydroxybutan-2-one 4-phosphate. D-Ribulose 5-phosphate <=> L-3,4-Dihydroxybutan-2-one 4-phosphate + Formate (R07281, EC 4.1.99.12). Catalysed by 3,4-dihydroxy 2-butanone 4-phosphate synthase / GTP cyclohydrolase II: RFYW14_00796.
6. 5-Amino-6-(1-D-ribitylamino)uracil + L-3,4-Dihydroxybutan-2-one 4-phosphate => 6,7-Dimethyl-8-(D-ribityl)lumazine. 5-Amino-6-(1-D-ribitylamino)uracil + L-3,4-Dihydroxybutan-2-one 4-phosphate <=> 6,7-Dimethyl-8-(D-ribityl)lumazine + 2 H2O + Orthophosphate (R04457, EC 2.5.1.78). Catalysed by 6,7-dimethyl-8-ribityllumazine synthase: RFYW14_01370.
7. 6,7-Dimethyl-8-(D-ribityl)lumazine => Riboflavin. 2 6,7-Dimethyl-8-(D-ribityl)lumazine <=> Riboflavin + 5-Amino-6-(1-D-ribitylamino)uracil (R00066, EC 2.5.1.9). Catalysed by riboflavin synthase: RFYW14_01361.
8. Riboflavin => FMN. ATP + Riboflavin <=> ADP + FMN (R00549, EC 2.7.1.26). Catalysed by riboflavin kinase / FMN adenylyltransferase: RFYW14_00714.
9. FMN => FAD. ATP + FMN <=> Diphosphate + FAD (R00161, EC 2.7.7.2). Catalysed by riboflavin kinase / FMN adenylyltransferase: RFYW14_00714.

[Further reactions]
FMN => Riboflavin. FMN + H2O <=> Riboflavin + Orthophosphate (R00548, EC 3.1.3.2). Catalysed by tartrate-resistant acid phosphatase type 5: cpdA (RFYW14_01899).
FMN => Reduced FMN. Reduced FMN + NAD+ <=> FMN + NADH + H+ (R05705, EC 1.5.1.42). Catalysed by sulfoquinovose monooxygenase component: RFYW14_03558.
Dimethylallyl phosphate + Reduced FMN => Prenylated FMNH2. Dimethylallyl phosphate + Reduced FMN <=> Prenylated FMNH2 + Orthophosphate (R11225, EC 2.5.1.129). Catalysed by flavin prenyltransferase: RFYW14_03084.
Prenol => Dimethylallyl phosphate. Prenol + ATP <=> Dimethylallyl phosphate + ADP (R12897, EC 2.7.1.-). Catalysed by hydroxyethylthiazole kinase: RFYW14_03654.
